MapMan bin: Cell cycle organisation > DNA replication
Species: Lupinus albus
Database: MapMan bin assignment (PLAZA 5.0)
Identifier: 13.2
Parent bin: Cell cycle organisation
Child terms with annotated genes: Cell cycle organisation > DNA replication > preinitiation (30); Cell cycle organisation > DNA replication > initiation (11); Cell cycle organisation > DNA replication > elongation (29); Cell cycle organisation > DNA replication > maturation (8); Cell cycle organisation > DNA replication > telomere replication (24); Cell cycle organisation > DNA replication > endoreduplication (2)

Cell cycle organisation > DNA replication > preinitiation (30):
- Lalb_Chr03g0025441
- Lalb_Chr02g0145641
- Lalb_Chr01g0020751
- Lalb_Chr24g0398621
- Lalb_Chr17g0340601
- Lalb_Chr12g0203281
- Lalb_Chr04g0259941
- Lalb_Chr04g0252271
- Lalb_Chr19g0138871
- Lalb_Chr17g0345031
- Lalb_Chr03g0024291
- Lalb_Chr13g0304081
- Lalb_Chr24g0397081
- Lalb_Chr01g0000781
- Lalb_Chr01g0000771
- Lalb_Chr17g0344991
- Lalb_Chr07g0188661
- Lalb_Chr10g0098211
- Lalb_Chr12g0204311
- Lalb_Chr12g0204271
- Lalb_Chr01g0000731
- Lalb_Chr07g0179611
- Lalb_Chr18g0051851
- Lalb_Chr19g0129351
- Lalb_Chr02g0152301
- Lalb_Chr08g0239111
- Lalb_Chr21g0313811
- Lalb_Chr19g0140281
- Lalb_Chr13g0296501
- Lalb_Chr11g0067831

Cell cycle organisation > DNA replication > initiation (11):
Lalb_Chr22g0360471, Lalb_Chr20g0112951, Lalb_Chr23g0265011, Lalb_Chr20g0115601, Lalb_Chr20g0110441, Lalb_Chr03g0041521, Lalb_Chr03g0027081, Lalb_Chr20g0122951, Lalb_Chr02g0146751, Lalb_Chr22g0350991, Lalb_Chr01g0004131

Cell cycle organisation > DNA replication > elongation (29):
- Lalb_Chr01g0005801
- Lalb_Chr02g0157371
- Lalb_Chr04g0262801
- Lalb_Chr07g0180521
- Lalb_Chr07g0187001
- Lalb_Chr07g0189121
- Lalb_Chr08g0232511
- Lalb_Chr08g0241231
- Lalb_Chr09g0323231
- Lalb_Chr09g0333241
- Lalb_Chr11g0065951
- Lalb_Chr12g0197221
- Lalb_Chr13g0302831
- Lalb_Chr14g0362241
- Lalb_Chr15g0079011
- Lalb_Chr15g0082601
- Lalb_Chr16g0376971
- Lalb_Chr16g0380751
- Lalb_Chr18g0050611
- Lalb_Chr19g0136451
- Lalb_Chr19g0136661
- Lalb_Chr20g0109181
- Lalb_Chr21g0309181
- Lalb_Chr22g0353691
- Lalb_Chr22g0353701
- Lalb_Chr23g0272641
- Lalb_Chr24g0402451
- Lalb_Chr25g0285731
- Lalb_Chr25g0288301

Cell cycle organisation > DNA replication > maturation (8):
Lalb_Chr02g0146251, Lalb_Chr02g0147421, Lalb_Chr02g0152091, Lalb_Chr03g0040711, Lalb_Chr06g0167231, Lalb_Chr11g0064231, Lalb_Chr19g0136941, Lalb_Chr21g0309151

Cell cycle organisation > DNA replication > telomere replication (24):
Lalb_Chr04g0264211, Lalb_Chr03g0042311, Lalb_Chr10g0104591, Lalb_Chr18g0054251, Lalb_Chr04g0263411, Lalb_Chr04g0264231, Lalb_Chr05g0221631, Lalb_Chr18g0053221, Lalb_Chr01g0003601, Lalb_Chr13g0291151, Lalb_Chr04g0264221, Lalb_Chr10g0095561, Lalb_Chr16g0391581, Lalb_Chr13g0291141, Lalb_Chr21g0314941, Lalb_Chr17g0346251, Lalb_Chr03g0026551, Lalb_Chr15g0084701, Lalb_Chr04g0264181, Lalb_Chr10g0095461, Lalb_Chr04g0259381, Lalb_Chr15g0085871, Lalb_Chr04g0251171, Lalb_Chr04g0264191

Cell cycle organisation > DNA replication > endoreduplication (2):
- Lalb_Chr21g0314581
- Lalb_Chr14g0372291
